L-kynurenine degradation in Streptomyces typhae

Class: Amino-acid degradation. Proteins placed by automatic annotation (unreviewed entries).

Sub-pathway: L-alanine and anthranilate from L-kynurenine
Step 1 of 1: kynureninase (EC 3.7.1.3). Genes: kynU (GPA10_17695, A0A6L6WYF8)
  L-kynurenine + H2O = anthranilate + L-alanine + H(+) [RHEA:16813]
  3-hydroxy-L-kynurenine + H2O = 3-hydroxyanthranilate + L-alanine + H(+) [RHEA:25143]
